Organism: Rattus rattus
Source: Rat Genome Database Pathway Ontology annotations
Evidence codes: ISO sequence orthology

Genes annotated directly: ISO from SMPDB (15):
- Scp2 (sterol carrier protein 2)
- LOC116889445 (cytochrome P450 7A1)
- LOC116907995 (7-alpha-hydroxycholest-4-en-3-one 12-alpha-hydroxylase)
- LOC116895947 (25-hydroxycholesterol 7-alpha-hydroxylase)
- LOC116898053 (24-hydroxycholesterol 7-alpha-hydroxylase)
- LOC116905449 (cholesterol 24-hydroxylase)
- Ch25h (cholesterol 25-hydroxylase)
- Hsd3b7 (hydroxy-delta-5-steroid dehydrogenase, 3 beta- and steroid delta-isomerase 7)
- LOC116899511 (sterol 26-hydroxylase, mitochondrial)
- Akr1d1 (aldo-keto reductase family 1 member D1)
- Acox2 (acyl-CoA oxidase 2)
- Hsd17b4 (hydroxysteroid 17-beta dehydrogenase 4)
- Lipa (lipase A, lysosomal acid type)
- Slc27a5 (solute carrier family 27 member 5)
- Amacr (alpha-methylacyl-CoA racemase)

Pathway: congenital bile acid synthesis defect pathway
Autosomal recessive disorders resulting from alterations in bile acid synthesis due to defects in one or several enzymes. Type 1 is due to mutations in the HSD3B7 gene, type 2 is due to mutations in the AKR1D1 gene, type 3 is due to mutations in the CYP7B1 gene.
Identifier: PW:0002481
Parent terms: is a inborn error of steroid metabolism pathway; is a cholestasis pathway
